Lyases: carbon-carbon lyases (EC 4.1) in the metabolic network seed_Seed257313_1 of Bordetella pertussis (strain Tohama I / ATCC BAA-589 / NCTC 13251)

- L-ornithine carboxy-lyase (putrescine-forming) (rxn00470): H(+) + L-ornithine => putrescine + CO2 [cytoplasm]. Genes: peg.159. EC 4.1.1.17
- phosphate:oxaloacetate carboxy-lyase (adding phosphate;phosphoenolpyruvate-forming) (rxn00251): CO2 + phosphoenolpyruvate + H2O <=> H(+) + oxaloacetate + phosphate [cytoplasm]. Genes: peg.183. EC 4.1.1.31
- N-[(R)-4'-Phosphopantothenoyl]-L-cysteine carboxy-lyase (rxn02341): H(+) + N-[(R)-4-phosphopantothenoyl]-L-cysteine => CO2 + (R)-4'-phosphopantetheine [cytoplasm]. Genes: peg.1540. EC 4.1.1.36
- (R,R)-tartrate carboxy-lyase (D-glycerate-forming) (rxn01285): H(+) + (2R,3R)-tartrate => (R)-glycerate + CO2 [cytoplasm]. Genes: peg.2003. EC 4.1.1.73
- L-threonine acetaldehyde-lyase (glycine-forming) (rxn00541): L-threonine <=> glycine + acetaldehyde [cytoplasm]. Genes: peg.2112. EC 4.1.2.48, 2.1.2.1
- Uroporphyrinogen-III carboxy-lyase (rxn02288): 4 CO2 + coproporphyrinogen III <=> 4 H(+) + uroporphyrinogen III [cytoplasm]. Genes: peg.2904. EC 4.1.1.37
- (3S)-3-carboxy-3-hydroxypropanoyl-CoA glyoxylate-lyase (acetyl-CoA-forming) (rxn00331): acetyl-CoA + glyoxylate <=> (S)-malyl-CoA [cytoplasm]. Genes: peg.1178. EC 4.1.3.24
- 1-(5-phospho-D-ribosyl)-5-amino-4-imidazolecarboxylate carboxy-lyase (rxn02938): H(+) + 5-amino-1-(5-phospho-D-ribosyl)imidazole-4-carboxylate => 5-amino-1-(5-phospho-beta-D-ribosyl)imidazole + CO2 [cytoplasm]. Genes: peg.1339 and peg.1340. EC 4.1.1.21, 5.4.99.18
- (S)-3-hydroxy-3-methylglutaryl-CoA acetoacetate-lyase (acetyl-CoA-forming) (rxn00991): (3S)-3-hydroxy-3-methylglutaryl-CoA <=> acetyl-CoA + acetoacetate [cytoplasm]. Genes: peg.483 or peg.3413. EC 4.1.3.4
- 1-(2-Carboxyphenylamino)-1-deoxy-D-ribulose-5-phosphate carboxy-lyase(cyclizing) (rxn02507): 1-(2-carboxyphenylamino)-1-deoxy-D-ribulose 5-phosphate + H(+) => CO2 + (1S,2R)-1-C-(indol-3-yl)glycerol 3-phosphate + H2O [cytoplasm]. Genes: peg.2876. EC 4.1.1.48
- (2S,3R)-3-hydroxybutane-1,2,3-tricarboxylate pyruvate-lyase (succinate-forming) (rxn00289): (2S,3R)-3-hydroxybutane-1,2,3-tricarboxylate <=> pyruvate + succinate [cytoplasm]. Genes: peg.3668. EC 4.1.3.30, 4.1.3.1
- Uroporphyrinogen I carboxy-lyase (rxn03384): coproporphyrinogen I + 4 CO2 <=> 4 H(+) + uroporphyrinogen I [cytoplasm]. Genes: peg.2904. EC 4.1.1.37
- Sedoheptulose 1,7-bisphosphate D-glyceraldehyde-3-phosphate-lyase (rxn01334): D-erythrose 4-phosphate + dihydroxyacetone phosphate <=> D-sedoheptulose 1,7-bisphosphate [cytoplasm]. Genes: peg.1332. EC 4.1.2.13
- 4-Carboxymuconolactone carboxy-lyase (rxn02483): H(+) + (R)-2-(carboxymethyl)-5-oxo-2,5-dihydro-2-furoate => CO2 + (4,5-dihydro-5-oxofuran-2-yl)-acetate [cytoplasm]. Genes: peg.198. EC 4.1.1.44
- chorismate pyruvate-lyase (amino-accepting; anthranilate-forming) (rxn00726): chorismate + NH4(+) => anthranilate + H(+) + pyruvate + H2O [cytoplasm]. Genes: peg.2878 and peg.2879. EC 4.1.3.27
- orotidine-5'-phosphate carboxy-lyase (UMP-forming) (rxn00710): orotidine 5'-phosphate + H(+) => UMP + CO2 [cytoplasm]. Genes: peg.3079. EC 4.1.1.23
- isocitrate glyoxylate-lyase (succinate-forming) (rxn00336): isocitrate(3-) <=> succinate + glyoxylate [cytoplasm]. Genes: peg.1821. EC 4.1.3.1
- R03277 (rxn02346): 2-dehydro-3-deoxy-D-glucarate <=> pyruvate + 2-hydroxy-3-oxopropanoate [cytoplasm]. Genes: peg.2451. EC 4.1.2.20
- 5-Dehydro-4-deoxy-D-glucarate tartronate-semialdehyde-lyase (rxn01990): 5-dehydro-4-deoxy-D-glucarate <=> pyruvate + 2-hydroxy-3-oxopropanoate [cytoplasm]. Genes: peg.2451. EC 4.1.2.20
- 3-octaprenyl-4-hydroxybenzoate carboxy-lyase (rxn03393): 4-hydroxy-3-(all-trans-octaprenyl)benzoate + H(+) => 2-all-trans-octaprenylphenol + CO2 [cytoplasm]. Genes: peg.597 or peg.923. EC 4.1.1.98
- D-fructose-1,6-bisphosphate D-glyceraldehyde-3-phosphate-lyase (glycerone-phosphate-forming) (rxn00786): beta-D-fructose 1,6-bisphosphate <=> D-glyceraldehyde 3-phosphate + dihydroxyacetone phosphate [cytoplasm]. Genes: peg.1332. EC 4.1.2.13
- 2-amino-4-hydroxy-6-(D-erythro-1,2,3-trihydroxypropyl)-7,8-dihydropteridine glycolaldehyde-lyase (rxn02504): Dihydroneopterin <=> 6-hydroxymethyl-7,8-dihydropterin + glycolaldehyde [cytoplasm]. Genes: peg.2889. EC 4.1.2.25
- (1S,2R)-1-C-(indol-3-yl)glycerol 3-phosphate D-glyceraldehyde-3-phosphate-lyase (rxn01682): D-glyceraldehyde 3-phosphate + indole <=> (1S,2R)-1-C-(indol-3-yl)glycerol 3-phosphate [cytoplasm]. Genes: peg.3172 and peg.3173. EC 4.1.2.8, 4.2.1.20
- L-lysine carboxy-lyase (cadaverine-forming) (rxn00322): L-lysine + H(+) => CO2 + cadaverine [cytoplasm]. Genes: peg.159. EC 4.1.1.18
- meso-2,6-diaminoheptanedioate carboxy-lyase (L-lysine-forming) (rxn00313): H(+) + meso-2,6-diaminopimelate => L-lysine + CO2 [cytoplasm]. Genes: peg.3231. EC 4.1.1.20
- D-ribulose 5-phosphate formate-lyase (L-3,4-dihydroxybutan-2-one 4-phosphate-forming) (rxn05040): D-ribulose 5-phosphate => 1-deoxy-L-glycero-tetrulose 4-phosphate + H(+) + formate [cytoplasm]. Genes: peg.407 or peg.3073. EC 4.1.99.12
- D-Fructose 1-phosphate D-glyceraldehyde-3-phosphate-lyase (rxn01870): beta-D-fructose 1-phosphate <=> D-glyceraldehyde + dihydroxyacetone phosphate [cytoplasm]. Genes: peg.1332. EC 4.1.2.13
- L-aspartate 1-carboxy-lyase (beta-alanine-forming) (rxn00346): L-aspartate + H(+) => CO2 + beta-alanine [cytoplasm]. Genes: peg.1598. EC 4.1.1.11
- 2-oxo-4-hydroxy-4-carboxy-5-ureidoimidazoline decarboxylase (rxn04456): (S)-2-oxo-4-hydroxy-4-carboxy-5-ureidoimidazoline + H(+) => CO2 + allantoin [cytoplasm]. EC 4.1.1.-
- 4-amino-4-deoxychorismate pyruvate-lyase (rxn03841): 4-amino-4-deoxychorismate => H(+) + pyruvate + 4-aminobenzoate [cytoplasm]. Genes: peg.2861. EC 4.1.3.38
- Chorismate pyruvate-lyase (amino-accepting) (rxn00727): chorismate + L-glutamine => anthranilate + H(+) + pyruvate + L-glutamate [cytoplasm]. Genes: peg.2878 and peg.2879. EC 4.1.3.27
- L-arginine carboxy-lyase (agmatine-forming) (rxn00405): H(+) + L-arginine => CO2 + agmatine [cytoplasm]. Genes: peg.159. EC 4.1.1.19
- chorismate pyruvate-lyase (4-hydroxybenzoate-forming) (rxn00966): chorismate => 4-hydroxybenzoate + pyruvate [cytoplasm]. Genes: peg.854. EC 4.1.3.40
- citrate oxaloacetate-lyase (forming acetate from the pro-S carboxymethyl group of citrate) (rxn00265): citrate <=> acetate + oxaloacetate [cytoplasm]. Genes: peg.1636. EC 4.1.3.6
